EMBL GEMs Aureimonas frigidaquae JCM 14755: Central Metabolism
Organism: Aureimonas frigidaquae JCM 14755
3 reactions and 6 genes.
The model file names no subsystems; reactions are grouped by the subsystem or pathway that their identifiers have in BiGG, VMH, KEGG or MetaCyc, so a group may be only a fragment of its pathway.

- FAD + Glycerol 3-phosphate → Dihydroxyacetone phosphate + FADH2 in the cytosol. Glycerol-3-phosphate dehydrogenase (FAD) (EC 1.1.99.5), encoded by WP_062226089.1 or WP_062226500.1.
- Myo-Inositol + NAD+ → H+ + NADH + 2-Inosose in the cytosol. Inositol 2-dehydrogenase (EC 1.1.1.18), encoded by WP_062226760.1 or WP_062228932.1 or WP_062228934.1.
- ATP + Phosphate + Pyruvate → AMP + H+ + Phosphoenolpyruvate + Diphosphate in the cytosol. Pyruvate,phosphate dikinase. (EC 2.7.9.1), encoded by WP_062227513.1.